Pathway: Glycolysis / Gluconeogenesis - Acipenser ruthenus (sterlet)
KEGG pathway arut00010
Organism: Acipenser ruthenus (sterlet) (Eukaryotes > Animals > Fishes > other Actinopterygii)
Derived from the reference map by orthology, which does not show that the pathway is active here.
Class: Metabolism > Carbohydrate metabolism

Glycolysis is the process of converting glucose into pyruvate and generating small amounts of ATP (energy) and NADH (reducing power). It is a central pathway that produces important precursor metabolites: six-carbon compounds of glucose-6P and fructose-6P and three-carbon compounds of glycerone-P, glyceraldehyde-3P, glycerate-3P, phosphoenolpyruvate, and pyruvate. Acetyl-CoA, another important precursor metabolite, is produced by oxidative decarboxylation of pyruvate. When the enzyme genes of this pathway are examined in completely sequenced genomes, the reaction steps of three-carbon compounds from glycerone-P to pyruvate form a conserved core module, which is found in almost all organisms and which sometimes contains operon structures in bacterial genomes. Gluconeogenesis is a synthesis pathway of glucose from noncarbohydrate precursors. It is essentially a reversal of glycolysis with minor variations of alternative paths.

Glycolysis (Embden-Meyerhof pathway), glucose => pyruvate (module M00001, complete in this genome)
1. alpha-D-Glucose => alpha-D-Glucose 6-phosphate. ATP + alpha-D-Glucose <=> ADP + alpha-D-Glucose 6-phosphate (R01786, EC 2.7.1.1, 2.7.1.2). Catalysed by hexokinase: 117413428, 117971975, 117416148, 117416149, hk1 (117417793), hkdc1 (117417794), 117397867; glucokinase: gck (117397918). Alternatively: alpha-D-Glucose + ADP <=> alpha-D-Glucose 6-phosphate + AMP (R09085, EC 2.7.1.147). Catalysed by ADP-dependent glucokinase: 117428186, 117410593, 117402830, 117963209.
2. alpha-D-Glucose 6-phosphate <=> D-Fructose 6-phosphate (R13199, EC 5.3.1.9). Catalysed by glucose-6-phosphate isomerase: gpib (117425772), 117424029.
3. D-Fructose 6-phosphate => D-Fructose 1,6-bisphosphate. ATP + D-Fructose 6-phosphate <=> ADP + D-Fructose 1,6-bisphosphate (R00756, EC 2.7.1.11). Catalysed by 6-phosphofructokinase 1: 117400974, 117962686, 117399558, 117426947, 117412121, 117394826.
4. D-Fructose 1,6-bisphosphate <=> Glycerone phosphate + D-Glyceraldehyde 3-phosphate (R01068, EC 4.1.2.13). Catalysed by fructose-bisphosphate aldolase, class I: 117968205, 117429763, 117430686.
5. Glycerone phosphate <=> D-Glyceraldehyde 3-phosphate. D-Glyceraldehyde 3-phosphate <=> Glycerone phosphate (R01015, EC 5.3.1.1). Catalysed by triosephosphate isomerase (TIM): tpi1b (117425941).
6. D-Glyceraldehyde 3-phosphate <=> 3-Phospho-D-glyceroyl phosphate. D-Glyceraldehyde 3-phosphate + Orthophosphate + NAD+ <=> 3-Phospho-D-glyceroyl phosphate + NADH + H+ (R01061, EC 1.2.1.12). Catalysed by glyceraldehyde 3-phosphate dehydrogenase (phosphorylating): gapdh (117425221), 117424041; glyceraldehyde-3-phosphate dehydrogenase (phosphorylating), spermatogenic: 117964910, 117434016.
7. 3-Phospho-D-glyceroyl phosphate <=> 3-Phospho-D-glycerate. ATP + 3-Phospho-D-glycerate <=> ADP + 3-Phospho-D-glyceroyl phosphate (R01512, EC 2.7.2.3). Catalysed by phosphoglycerate kinase: 117412597, 117963266.
8. 3-Phospho-D-glycerate <=> 2-Phospho-D-glycerate. 2-Phospho-D-glycerate <=> 3-Phospho-D-glycerate (R01518, EC 5.4.2.11). Catalysed by 2,3-bisphosphoglycerate-dependent phosphoglycerate mutase: 117397785, 117418296, 117966109, pgam1b (117414807), 117966475; bisphosphoglycerate/phosphoglycerate mutase: 117419669, 117415332.
9. 2-Phospho-D-glycerate <=> Phosphoenolpyruvate. 2-Phospho-D-glycerate <=> Phosphoenolpyruvate + H2O (R00658, EC 4.2.1.11). Catalysed by enolase 1/2/3: 117971641, 117432244, 117425202, 117425701, 117404436; enolase 4: eno4 (117416244).
10. Phosphoenolpyruvate => Pyruvate. ATP + Pyruvate <=> ADP + Phosphoenolpyruvate (R00200, EC 2.7.1.40). Catalysed by pyruvate kinase: pklr (117970880), 117427963, 117429241, 117965045.

Gluconeogenesis, oxaloacetate => fructose-6P (module M00003, complete in this genome)
1. Oxaloacetate => Phosphoenolpyruvate. GTP + Oxaloacetate <=> GDP + Phosphoenolpyruvate + CO2 (R00431, EC 4.1.1.32). Catalysed by phosphoenolpyruvate carboxykinase (GTP): pck1 (117424737), 117433874. Alternatively: ITP + Oxaloacetate <=> IDP + Phosphoenolpyruvate + CO2 (R00726, EC 4.1.1.32). Catalysed by phosphoenolpyruvate carboxykinase (GTP): pck1, 117433874.
2. Phosphoenolpyruvate <=> 2-Phospho-D-glycerate. Reaction R00658 (117971641, 117432244, 117425202, 117425701, 117404436, eno4), as in step 9 of module M00001.
3. 2-Phospho-D-glycerate <=> 3-Phospho-D-glycerate. Reaction R01518 (117397785, 117418296, 117966109, pgam1b, 117966475, 117419669, 117415332), as in step 8 of module M00001.
4. 3-Phospho-D-glycerate <=> 3-Phospho-D-glyceroyl phosphate. Reaction R01512 (117412597, 117963266), as in step 7 of module M00001.
5. 3-Phospho-D-glyceroyl phosphate <=> D-Glyceraldehyde 3-phosphate. Reaction R01061 (gapdh, 117424041, 117964910, 117434016), as in step 6 of module M00001.
6. D-Glyceraldehyde 3-phosphate <=> Glycerone phosphate. Reaction R01015 (tpi1b), as in step 5 of module M00001.
7. Glycerone phosphate + D-Glyceraldehyde 3-phosphate <=> D-Fructose 1,6-bisphosphate. Reaction R01068 (117968205, 117429763, 117430686), as in step 4 of module M00001.
8. D-Fructose 1,6-bisphosphate => D-Fructose 6-phosphate. D-Fructose 1,6-bisphosphate + H2O <=> D-Fructose 6-phosphate + Orthophosphate (R00762, EC 3.1.3.11). Catalysed by fructose-1,6-bisphosphatase I: 117403527, 117403536, 117403835, 117404137.

Pyruvate oxidation, pyruvate => acetyl-CoA (module M00307, complete in this genome)
1. Pyruvate + Thiamin diphosphate => 2-(alpha-Hydroxyethyl)thiamine diphosphate. Pyruvate + Thiamin diphosphate <=> 2-(alpha-Hydroxyethyl)thiamine diphosphate + CO2 (R00014, EC 1.2.4.1). Catalysed by pyruvate dehydrogenase E1 component subunit alpha: 117971027, 117405269; pyruvate dehydrogenase E1 component subunit beta: 117413600, 117414211, 117964129, 117411866.
2. 2-(alpha-Hydroxyethyl)thiamine diphosphate + Enzyme N6-(lipoyl)lysine <=> [Dihydrolipoyllysine-residue acetyltransferase] S-acetyldihydrolipoyllysine + Thiamin diphosphate (R03270, EC 1.2.4.1). Catalysed by pyruvate dehydrogenase E1 component subunit alpha: 117971027, 117405269; pyruvate dehydrogenase E1 component subunit beta: 117413600, 117414211, 117964129, 117411866.
3. [Dihydrolipoyllysine-residue acetyltransferase] S-acetyldihydrolipoyllysine <=> Acetyl-CoA + Enzyme N6-(dihydrolipoyl)lysine. Acetyl-CoA + Enzyme N6-(dihydrolipoyl)lysine <=> CoA + [Dihydrolipoyllysine-residue acetyltransferase] S-acetyldihydrolipoyllysine (R02569, EC 2.3.1.12). Catalysed by pyruvate dehydrogenase E2 component (dihydrolipoyllysine-residue acetyltransferase): 117966534, 117397218.
Alternative to steps 1-3: Pyruvate => Acetyl-CoA. Pyruvate + CoA + NAD+ <=> Acetyl-CoA + CO2 + NADH + H+ (R00209, EC 1.2.1.104). Catalysed by pyruvate dehydrogenase E1 component subunit alpha: 117971027, 117405269; pyruvate dehydrogenase E1 component subunit beta: 117413600, 117414211, 117964129, 117411866; dihydrolipoyl dehydrogenase: 117419633, 117414892; pyruvate dehydrogenase E2 component (dihydrolipoyllysine-residue acetyltransferase): 117966534, 117397218.
4. Enzyme N6-(dihydrolipoyl)lysine <=> Enzyme N6-(lipoyl)lysine. Enzyme N6-(dihydrolipoyl)lysine + NAD+ <=> Enzyme N6-(lipoyl)lysine + NADH + H+ (R07618, EC 1.8.1.4). Catalysed by dihydrolipoyl dehydrogenase: 117419633, 117414892.

Further reactions
alpha-D-Glucose <=> beta-D-Glucose (R01602, EC 5.1.3.3). Catalysed by aldose 1-epimerase: 117972495, galm (117410506).
beta-D-Glucose => beta-D-Glucose 6-phosphate. ATP + beta-D-Glucose <=> ADP + beta-D-Glucose 6-phosphate (R01600, EC 2.7.1.1, 2.7.1.2). Catalysed by hexokinase: 117413428, 117971975, 117416148, 117416149, hk1, hkdc1, 117397867; glucokinase: gck.
beta-D-Glucose <=> beta-D-Glucose 6-phosphate. beta-D-Glucose + ADP <=> beta-D-Glucose 6-phosphate + AMP (R09086, EC 2.7.1.147). Catalysed by ADP-dependent glucokinase: 117428186, 117410593, 117402830, 117963209.
alpha-D-Glucose 6-phosphate => alpha-D-Glucose. alpha-D-Glucose 6-phosphate + H2O <=> alpha-D-Glucose + Orthophosphate (R01788, EC 3.1.3.9). Catalysed by glucose-6-phosphatase: 117426761, g6pc3 (117433342), 117433250, 117434667.
alpha-D-Glucose 6-phosphate <=> beta-D-Glucose 6-phosphate (R02739, EC 5.3.1.9). Catalysed by glucose-6-phosphate isomerase: gpib, 117424029.
alpha-D-Glucose 6-phosphate <=> beta-D-Fructose 6-phosphate (R02740, EC 5.3.1.9). Catalysed by glucose-6-phosphate isomerase: gpib, 117424029.
3-Phospho-D-glyceroyl phosphate <=> 2,3-Bisphospho-D-glycerate (R01662, EC 5.4.2.4). Catalysed by bisphosphoglycerate/phosphoglycerate mutase: 117419669, 117415332.
2,3-Bisphospho-D-glycerate <=> 3-Phospho-D-glycerate. 2,3-Bisphospho-D-glycerate + Protein histidine <=> 3-Phospho-D-glycerate + Protein N(tau)-phospho-L-histidine (R01516, EC 5.4.2.11). Catalysed by bisphosphoglycerate/phosphoglycerate mutase: 117419669, 117415332.
2,3-Bisphospho-D-glycerate => 2-Phospho-D-glycerate. 2,3-Bisphospho-D-glycerate + H2O <=> 2-Phospho-D-glycerate + Orthophosphate (R09532, EC 3.1.3.80). Catalysed by multiple inositol-polyphosphate phosphatase / 2,3-bisphosphoglycerate 3-phosphatase: 117415668, 117418274.
Acetate => Acetyl-CoA. ATP + Acetate + CoA <=> AMP + Diphosphate + Acetyl-CoA (R00235, EC 6.2.1.1). Catalysed by acetyl-CoA synthetase: 117433288, acss2l (117399642), 117418781, 117422690, 117410740, 117403330, 117422596.
Acetaldehyde <=> Acetate. Acetaldehyde + NAD+ + H2O <=> Acetate + NADH + H+ (R00710, EC 1.2.1.3). Catalysed by aldehyde dehydrogenase (NAD+): 117973363, 117428087, 117428090, 117429553, 117429555, 117430942; aldehyde dehydrogenase family 9 member A1: 117414144; aldehyde dehydrogenase family 7 member A1: 117418586, 117409000.
Acetaldehyde <=> Acetate. Acetaldehyde + NADP+ + H2O <=> Acetate + NADPH + H+ (R00711, EC 1.2.1.5). Catalysed by aldehyde dehydrogenase (NAD(P)+): aldh3b1 (117410056), 117427066, 117427609.
(S)-Lactate <=> Pyruvate. (S)-Lactate + NAD+ <=> Pyruvate + NADH + H+ (R00703, EC 1.1.1.27). Catalysed by L-lactate dehydrogenase: 117435023, 117419441, 117432406, 117432469, 117414523, 117434898.
Ethanol <=> Acetaldehyde. Ethanol + NADP+ <=> Acetaldehyde + NADPH + H+ (R00746, EC 1.1.1.2). Catalysed by alcohol dehydrogenase (NADP+): 117416450, 117410631, 117403625, 117403919.
Ethanol <=> Acetaldehyde. Ethanol + NAD+ <=> Acetaldehyde + NADH + H+ (R00754, EC 1.1.1.1). Catalysed by S-(hydroxymethyl)glutathione dehydrogenase / alcohol dehydrogenase: 117420700, 117962758, 117972433, 117408703, 117420552, 117420553, 117420756, 117421376.
D-Glucose 1-phosphate <=> alpha-D-Glucose 6-phosphate (R00959, EC 5.4.2.2). Catalysed by phosphoglucomutase: 117416462, 117402096; phosphoglucomutase / phosphopentomutase: 117409595, 117420983.

Compounds on the reference map, across all species
Pyruvate; Acetyl-CoA; D-Glucose; Acetate; Oxaloacetate; Thiamin diphosphate; Phosphoenolpyruvate; Acetaldehyde; D-Fructose 6-phosphate; D-Glucose 1-phosphate; Glycerone phosphate; D-Glyceraldehyde 3-phosphate; (S)-Lactate; 3-Phospho-D-glycerate; beta-D-Glucose; 3-Phospho-D-glyceroyl phosphate; alpha-D-Glucose; D-Fructose 1,6-bisphosphate; Ethanol; 2-Phospho-D-glycerate; alpha-D-Glucose 6-phosphate; 2,3-Bisphospho-D-glycerate; beta-D-Glucose 6-phosphate; Salicin; 2-(alpha-Hydroxyethyl)thiamine diphosphate; Arbutin; Arbutin 6-phosphate; Salicin 6-phosphate; Enzyme N6-(lipoyl)lysine; Enzyme N6-(dihydrolipoyl)lysine; [Dihydrolipoyllysine-residue acetyltransferase] S-acetyldihydrolipoyllysine

Modules complete in this genome
Glycolysis, core module involving three-carbon compounds (M00002)
Gluconeogenesis, oxaloacetate => fructose-6P (M00003)
Glycolysis (Embden-Meyerhof pathway), glucose => pyruvate (M00001)
Pyruvate oxidation, pyruvate => acetyl-CoA (M00307)

Related pathways
Citrate cycle (TCA cycle); Pentose phosphate pathway; Starch and sucrose metabolism; Pyruvate metabolism; Propanoate metabolism
